Organism: Aegilops tauschii
Source: MapMan bin assignment (PLAZA 5.0)

Genes assigned to this bin (1):
- AET1Gv21045100

MapMan bin: Multi-process regulation > circadian clock system > evening element regulation > Evening Complex (EC) > component ELF3
Identifier: 27.1.6.3.2
Parent bin: Multi-process regulation > circadian clock system > evening element regulation > Evening Complex (EC)
